Organism: Citrus clementina
Source: MapMan bin assignment (PLAZA 5.0)

Genes assigned to this bin (1):
- LOC18053294 (peptidyl-tRNA hydrolase, mitochondrial)

MapMan bin: RNA processing > organelle machinery > pre-mRNA splicing > mitochondrial RNA splicing > group-II intron splicing > splicing factor (mPTH)
Identifier: 16.11.4.2.1.9
Parent bin: RNA processing > organelle machinery > pre-mRNA splicing > mitochondrial RNA splicing > group-II intron splicing
